2-deoxy-D-ribose 1-phosphate degradation in Cylindrobasidium torrendii FP15055 ss-10

Class: Carbohydrate degradation. Proteins placed by automatic annotation (unreviewed entries).

Sub-pathway: D-glyceraldehyde 3-phosphate and acetaldehyde from 2-deoxy-alpha-D-ribose 1-phosphate
Step 2 of 2: deoxyribose-phosphate aldolase (EC 4.1.2.4). Genes: CYLTODRAFT_359988 (A0A0D7AYK2)
  2-deoxy-D-ribose 5-phosphate = D-glyceraldehyde 3-phosphate + acetaldehyde [RHEA:12821]
